Pathway: Pantothenate and CoA biosynthesis - Natronomonas salina
KEGG pathway nsal00770
Organism: Natronomonas salina (Prokaryotes > Archaea > Methanobacteriota > Natronomonas)
Genes are placed on KEGG's reference pathway by orthology. The organism may not use every step.
Class: Metabolism > Metabolism of cofactors and vitamins

[Coenzyme A biosynthesis, archaea, 2-oxoisovalerate => 4-phosphopantoate => CoA (module M00914, complete in this genome)]
(1) 3-Methyl-2-oxobutanoic acid => 2-Dehydropantoate. 5,10-Methylenetetrahydrofolate + 3-Methyl-2-oxobutanoic acid + H2O <=> Tetrahydrofolate + 2-Dehydropantoate (R01226, EC 2.1.2.11). Catalysed by 3-methyl-2-oxobutanoate hydroxymethyltransferase: panB (HWV07_01340).
(2) 2-Dehydropantoate <=> (R)-Pantoate. (R)-Pantoate + NADP+ <=> 2-Dehydropantoate + NADPH + H+ (R02472, EC 1.1.1.169). Catalysed by 2-dehydropantoate 2-reductase: HWV07_07750, HWV07_08215.
(3) (R)-Pantoate => (R)-4-Phosphopantoate. ATP + (R)-Pantoate <=> ADP + (R)-4-Phosphopantoate (R09378, EC 2.7.1.169). Catalysed by pantoate kinase: HWV07_06155.
(4) (R)-4-Phosphopantoate => D-4'-Phosphopantothenate. ATP + (R)-4-Phosphopantoate + beta-Alanine <=> AMP + Diphosphate + D-4'-Phosphopantothenate (R09379, EC 6.3.2.36). Catalysed by 4-phosphopantoate---beta-alanine ligase: HWV07_06170.
(5) D-4'-Phosphopantothenate => (R)-4'-Phosphopantothenoyl-L-cysteine. CTP + D-4'-Phosphopantothenate + L-Cysteine <=> CMP + Diphosphate + (R)-4'-Phosphopantothenoyl-L-cysteine (R04231, EC 6.3.2.5). Catalysed by phosphopantothenoylcysteine decarboxylase / phosphopantothenate---cysteine ligase: coaBC (HWV07_05635).
(6) (R)-4'-Phosphopantothenoyl-L-cysteine => Pantetheine 4'-phosphate. (R)-4'-Phosphopantothenoyl-L-cysteine <=> Pantetheine 4'-phosphate + CO2 (R03269, EC 4.1.1.36). Catalysed by phosphopantothenoylcysteine decarboxylase / phosphopantothenate---cysteine ligase: coaBC.
(7) Pantetheine 4'-phosphate <=> Dephospho-CoA. ATP + Pantetheine 4'-phosphate <=> Diphosphate + Dephospho-CoA (R03035, EC 2.7.7.3). Catalysed by pantetheine-phosphate adenylyltransferase: HWV07_01180, HWV07_06705.
(8) Dephospho-CoA => CoA. GTP + Dephospho-CoA <=> GDP + CoA (R12608, EC 2.7.1.237). Catalysed by GTP-dependent dephospho-CoA kinase: HWV07_16765.

[Pantothenate biosynthesis, valine/L-aspartate => pantothenate (module M00119, partly present)]
(1) L-Valine <=> 3-Methyl-2-oxobutanoic acid. L-Valine + 2-Oxoglutarate <=> 3-Methyl-2-oxobutanoic acid + L-Glutamate (R01214, EC 2.6.1.42). Catalysed by branched-chain amino acid aminotransferase: HWV07_06310, HWV07_07565.
(2) 3-Methyl-2-oxobutanoic acid => 2-Dehydropantoate. Reaction R01226 (panB), as in step 1 of module M00914.
(3) 2-Dehydropantoate <=> (R)-Pantoate. Reaction R02472 (HWV07_07750, HWV07_08215), as in step 2 of module M00914.
(4) New starting compound: L-Aspartate => beta-Alanine. L-Aspartate <=> beta-Alanine + CO2 (R00489, EC 4.1.1.11). Catalysed by tyrosine decarboxylase / aspartate 1-decarboxylase: mfnA (HWV07_06010).
(5) (R)-Pantoate + beta-Alanine => Pantothenate. Reaction R02473. No gene is listed for this step.

[Further reactions]
  3-Aminopropanal => beta-Alanine. 3-Aminopropanal + NAD+ + H2O <=> beta-Alanine + NADH + H+ (R00904, EC 1.2.1.3). Catalysed by aldehyde dehydrogenase (NAD+): HWV07_03985, HWV07_05745, HWV07_09850, HWV07_13590.
  Pyruvate => (S)-2-Acetolactate. (S)-2-Acetolactate + CO2 <=> 2 Pyruvate (R00226, EC 2.2.1.6). Catalysed by acetolactate synthase I/II/III large subunit: HWV07_17850, ilvB (HWV07_00685), HWV07_03925, HWV07_04645; acetolactate synthase I/III small subunit: ilvN (HWV07_00690).
  (S)-2-Acetolactate => (R)-2,3-Dihydroxy-3-methylbutanoate. (R)-2,3-Dihydroxy-3-methylbutanoate + NADP+ <=> (S)-2-Acetolactate + NADPH + H+ (R04439, EC 1.1.1.86). Catalysed by ketol-acid reductoisomerase: ilvC (HWV07_00695).
  (R)-2,3-Dihydroxy-3-methylbutanoate => 3-Methyl-2-oxobutanoic acid. (R)-2,3-Dihydroxy-3-methylbutanoate <=> 3-Methyl-2-oxobutanoic acid + H2O (R04441, EC 4.2.1.9). Catalysed by dihydroxy-acid dehydratase: ilvD (HWV07_18660).
  3-Ureidopropionate => beta-Alanine. 3-Ureidopropionate + H2O <=> beta-Alanine + CO2 + Ammonia (R00905, EC 3.5.1.6). Catalysed by beta-ureidopropionase: HWV07_08890.

[Modules complete in this genome]
  Valine/isoleucine biosynthesis, pyruvate => valine / 2-oxobutanoate => isoleucine (M00019)
  Coenzyme A biosynthesis, archaea, 2-oxoisovalerate => 4-phosphopantoate => CoA (M00914)
